# Longevity regulating pathway - multiple species - Coregonus clupeaformis (lake whitefish)
KEGG pathway cclu04213
Organism: Coregonus clupeaformis (lake whitefish) (Eukaryotes > Animals > Fishes > other Teleostei)
Derived from the reference map by orthology, which does not show that the pathway is active here.
Class: Organismal Systems > Aging

Aging is a complex process of accumulation of molecular, cellular, and organ damage, leading to loss of function and increased vulnerability to disease and death. Despite the complexity of aging, recent work has shown that dietary restriction (DR) and genetic down-regulation of nutrient-sensing pathways, namely IIS (insulin/insulin-like growth factor signalling) and TOR (target-of- rapamycin) can substantially increase healthy life span of laboratory model organisms. These nutrient signaling pathways are conserved in various organisms. In worms, flies, and mammals, DR reduces signalling through IIS/TOR pathways, deactivating the PI3K/Akt/TOR intracellular signalling cascade and consequently activating the antiaging FOXO family transcription factor(s). In yeast, the effects of DR on life- span extension are associated with reduced activities of the TOR/Sch9 and Ras/PKA pathways and require the serine-threonine kinase Rim15 and transcription factors Gis1 and Msn2/4. These transcription factors (FOXO, DAF-16, Gis1, and Msn2/4) transactivate genes involved in resistance to oxidative stress, energy metabolism, DNA damage repair, glucose metabolism, autophagy and protection of proteins by chaperones.

Interactions and regulation (reference wiring, genes placed by orthology)
- 121533215 [INS]/121574459 [INS]/121580143 [INS] activates insra group (insra, 121534131 [INSR], 121540392 [INSR], 121581272 [INSR]).
- insra group activates irs1 group (irs1, si:ch73-335l21.1, 121572107 [IRS1], 121573626 [IRS1], 121579823 [IRS1], 121536490 [IRS2], 121541307 [IRS2], 121554744 [IRS2], 121558766 [IRS2], 121571273 [IRS2], 121571627 [IRS2]).
- irs1 group activates pik3cd group (pik3cd, 121533376 [PIK3CA_B_D], 121534970 [PIK3CA_B_D], zgc:158659, 121566901 [PIK3CA_B_D], 121567694 [PIK3CA_B_D], 121580697 [PIK3CA_B_D], 121533661 [PIK3R1_2_3], 121534059 [PIK3R1_2_3], 121535055 [PIK3R1_2_3], 121535583 [PIK3R1_2_3], 121540427 [PIK3R1_2_3], 121541581 [PIK3R1_2_3], 121576870 [PIK3R1_2_3], 121580765 [PIK3R1_2_3], 121581087 [PIK3R1_2_3], 121582619 [PIK3R1_2_3], 121584610 [PIK3R1_2_3]).
- pik3cd group activates Phosphatidylinositol-3,4,5-trisphosphate.
- Phosphatidylinositol-3,4,5-trisphosphate activates akt1 group (akt1, akt3a, akt2, akt3b, 121533168 [AKT], 121541975 [AKT], 121544961 [AKT], 121548848 [AKT], 121552196 [AKT], 121567780 [AKT], 121579671 [AKT]).
- akt1 group activates adcy1a group (adcy1a, adcy3a, adcy8, adcy9a, 121535312 [ADCY1], 121581006 [ADCY1], 121571883 [ADCY2], 121585784 [ADCY2], 121548712 [ADCY3], 121585903 [ADCY3], 121537021 [ADCY5], 121555154 [ADCY5], 121537863 [ADCY6], 121538102 [ADCY6], 121545441 [ADCY6], 121545889 [ADCY6], 121534524 [ADCY7], 121562328 [ADCY7], si:ch211-132f19.7, si:dkey-206f10.1, 121551797 [ADCY9], 121570729 [ADCY9]).
- akt1 group inhibits foxo1a group (foxo1a, foxo3a, foxo3b, 121574115 [FOXO1], 121579692 [FOXO1], 121539612 [FOXO3], 121552566 [FOXO3]) by phosphorylation.
- akt1 group activates mtor group (mtor, 121533261 [RAPTOR], 121534011 [RAPTOR], 121568930 [AKT1S1], 121568968 [AKT1S1]) by phosphorylation.
- akt1 group indirectly activates prkaa2 group (prkaa2, prkab1a, prkag3a, prkag2a, prkag3b, 121533332 [PRKAA], 121541495 [PRKAA], 121582705 [PRKAA], 121535471 [PRKAB], 121581220 [PRKAB], 121584142 [PRKAB], 121535291 [PRKAG], 121569204 [PRKAG], 121575256 [PRKAG], 121577615 [PRKAG], 121580982 [PRKAG]).
- adcy1a group activates 3',5'-Cyclic AMP.
- 3',5'-Cyclic AMP activates prkacba group (prkacba, 121535328 [PKA], 121540386 [PKA], 121551300 [PKA], 121553820 [PKA], 121581015 [PKA]).
- prkacba group inhibits foxo1a group by phosphorylation.
- foxo1a group induces expression of sod2, cat/121572389 [katE]/123483069 [katE] and atg5.
- prkaa2 group inhibits mtor group.
- mtor group activates 121559072 [RPS6KB] group (121559072 [RPS6KB], 121559390 [RPS6KB], 121568011 [RPS6KB], 121573561 [RPS6KB], 121579764 [RPS6KB]) by phosphorylation.
- 121548967 [IGF1]/121578998 [IGF1] activates igf1ra/121555650 [IGF1R]/121576630 [IGF1R].
- igf1ra/121555650 [IGF1R]/121576630 [IGF1R] activates kras group (kras, 121532188 [HRAS], 121576390 [HRAS], 121551578 [KRAS], 121577009 [KRAS], 123482642 [KRAS]).
- kras group activates pik3cd group.
- 121533215 [INS] group (121533215 [INS], 121574459 [INS], 121580143 [INS], 121548967 [IGF1], 121578998 [IGF1]) activates igf1ra/121555650 [IGF1R]/121576630 [IGF1R].
- igf1ra/121555650 [IGF1R]/121576630 [IGF1R] activates si:ch73-335l21.1 group (irs1, si:ch73-335l21.1, 121572107 [IRS1], 121573626 [IRS1], 121579823 [IRS1]) and pik3cd group.
- si:ch73-335l21.1 group activates pik3cd group.
- akt1 group inhibits foxo3a group (foxo3a, foxo3b, 121539612 [FOXO3], 121552566 [FOXO3]) by phosphorylation.
- akt1 group activates mtor/121533261 [RAPTOR]/121534011 [RAPTOR] by phosphorylation.
- foxo3a group induces expression of sod2/sod1/121556278 [SOD1] and 121537714 [HSPA1_6_8] group (121537714 [HSPA1_6_8], 121550344 [HSPA1_6_8], 121556974 [HSPA1_6_8], 121559318 [HSPA1_6_8], 121567997 [HSPA1_6_8], 121569587 [HSPA1_6_8], 121573955 [HSPA1_6_8], 121573958 [HSPA1_6_8], 121579300 [HSPA1_6_8], 121579301 [HSPA1_6_8], 121586107 [HSPA1_6_8]).
- mtor/121533261 [RAPTOR]/121534011 [RAPTOR] activates 121559072 [RPS6KB] group by phosphorylation.
- mtor/121533261 [RAPTOR]/121534011 [RAPTOR] inhibits 121553699 [EIF4EBP2]/121574094 [EIF4EBP2].
- 121553699 [EIF4EBP2]/121574094 [EIF4EBP2] induces expression of sod2/sod1/121556278 [SOD1] and 121537714 [HSPA1_6_8] group.
- 121553217 [SIRT1]/121568758 [SIRT1] activates foxo1a group.
- prkaa2 group inhibits mtor/121533261 [RAPTOR]/121534011 [RAPTOR].
- 121539182 [HDAC1_2] group (121539182 [HDAC1_2], 121545006 [HDAC1_2], 121549011 [HDAC1_2], 121555832 [HDAC1_2], 121586843 [HDAC1_2]) indirectly inhibits 121553217 [SIRT1]/121568758 [SIRT1].
- insra group activates si:ch73-335l21.1 group and 121533376 [PIK3CA_B_D] group (pik3cd, 121533376 [PIK3CA_B_D], 121534970 [PIK3CA_B_D], zgc:158659, 121566901 [PIK3CA_B_D], 121567694 [PIK3CA_B_D], 121580697 [PIK3CA_B_D]).
- si:ch73-335l21.1 group activates 121533376 [PIK3CA_B_D] group.
- 121533376 [PIK3CA_B_D] group activates Phosphatidylinositol-3,4,5-trisphosphate.
- 121559072 [RPS6KB] group inhibits 121545018 [FOXA2]/121552415 [FOXA2].
- 121545018 [FOXA2]/121552415 [FOXA2] induces expression of sod2 and cat/121572389 [katE]/123483069 [katE].
- foxo3a group induces expression of sod2 and cat/121572389 [katE]/123483069 [katE].
- 121553217 [SIRT1]/121568758 [SIRT1] activates foxo3a group.

Genes
- 121533376: phosphatidylinositol 4,5-bisphosphate 3-kinase catalytic subunit alpha isoform isoform X1 [K00922; EC 2.7.1.153]
- 121534970: phosphatidylinositol 4,5-bisphosphate 3-kinase catalytic subunit alpha isoform-like [K00922; EC 2.7.1.153]
- pik3cd (121538393): phosphatidylinositol 4,5-bisphosphate 3-kinase catalytic subunit delta isoform isoform X1 [K00922; EC 2.7.1.153]
- zgc:158659 (121557873): phosphatidylinositol 4,5-bisphosphate 3-kinase catalytic subunit alpha isoform [K00922; EC 2.7.1.153]
- 121566901: phosphatidylinositol 4,5-bisphosphate 3-kinase catalytic subunit beta isoform [K00922; EC 2.7.1.153]
- 121567694: phosphatidylinositol 4,5-bisphosphate 3-kinase catalytic subunit beta isoform-like isoform X1 [K00922; EC 2.7.1.153]
- 121580697: phosphatidylinositol 4,5-bisphosphate 3-kinase catalytic subunit alpha isoform [K00922; EC 2.7.1.153]
- 121533661: phosphatidylinositol 3-kinase regulatory subunit gamma-like [K02649]
- 121534059: phosphatidylinositol 3-kinase regulatory subunit gamma isoform X1 [K02649]
- 121535055: phosphatidylinositol 3-kinase regulatory subunit gamma [K02649]
- 121535583: phosphatidylinositol 3-kinase regulatory subunit gamma-like [K02649]
- 121540427: phosphatidylinositol 3-kinase regulatory subunit gamma isoform X1 [K02649]
- 121541581: phosphatidylinositol 3-kinase regulatory subunit alpha isoform X1 [K02649]
- 121576870: phosphatidylinositol 3-kinase regulatory subunit gamma-like [K02649]
- 121580765: phosphatidylinositol 3-kinase regulatory subunit gamma-like [K02649]
- 121581087: phosphatidylinositol 3-kinase regulatory subunit gamma [K02649]
- 121582619: phosphatidylinositol 3-kinase regulatory subunit alpha-like isoform X1 [K02649]
- 121584610: phosphatidylinositol 3-kinase regulatory subunit alpha [K02649]
- 121532188: GTPase HRas [K02833]
- 121576390: GTPase HRas [K02833]
- 121537714: heat shock 70 kDa protein [K03283]
- 121550344: heat shock 70 kDa protein-like [K03283]
- 121556974: heat shock cognate 71 kDa protein [K03283]
- 121559318: heat shock cognate 70 kDa protein [K03283]
- 121567997: heat shock cognate 70 kDa protein [K03283]
- 121569587: heat shock 70 kDa protein [K03283]
- 121573955: heat shock cognate 70 kDa protein [K03283]
- 121573958: heat shock cognate 70 kDa protein-like [K03283]
- 121579300: heat shock cognate 70 kDa protein [K03283]
- 121579301: heat shock cognate 70 kDa protein-like [K03283]
- 121586107: heat shock cognate 71 kDa protein [K03283]
- cat (121532010): catalase [K03781; EC 1.11.1.6]
- 121572389: catalase [K03781; EC 1.11.1.6]
- 123483069: catalase [K03781; EC 1.11.1.6]
- prkacba (121533289): protein kinase, cAMP-dependent, catalytic, beta a isoform X1 [K04345; EC 2.7.11.11]
- 121535328: cAMP-dependent protein kinase catalytic subunit beta isoform X1 [K04345; EC 2.7.11.11]
- 121540386: cAMP-dependent protein kinase catalytic subunit beta isoform X1 [K04345; EC 2.7.11.11]
- 121551300: LOW QUALITY PROTEIN: cAMP-dependent protein kinase catalytic subunit alpha [K04345; EC 2.7.11.11]
- 121553820: cAMP-dependent protein kinase catalytic subunit alpha [K04345; EC 2.7.11.11]
- 121581015: cAMP-dependent protein kinase catalytic subunit beta isoform X1 [K04345; EC 2.7.11.11]
- 121533168: RAC-gamma serine/threonine-protein kinase [K04456; EC 2.7.11.1]
- akt1 (121539230): RAC-alpha serine/threonine-protein kinase [K04456; EC 2.7.11.1]
- 121541975: RAC-beta serine/threonine-protein kinase [K04456; EC 2.7.11.1]
- 121544961: RAC-alpha serine/threonine-protein kinase isoform X1 [K04456; EC 2.7.11.1]
- akt3a (121547648): RAC-gamma serine/threonine-protein kinase [K04456; EC 2.7.11.1]
- 121548848: RAC-alpha serine/threonine-protein kinase-like isoform X1 [K04456; EC 2.7.11.1]
- 121552196: RAC-alpha serine/threonine-protein kinase isoform X1 [K04456; EC 2.7.11.1]
- akt2 (121566954): RAC-beta serine/threonine-protein kinase [K04456; EC 2.7.11.1]
- 121567780: RAC-beta serine/threonine-protein kinase [K04456; EC 2.7.11.1]
- 121579671: RAC-beta serine/threonine-protein kinase [K04456; EC 2.7.11.1]
- akt3b (123481415): RAC-gamma serine/threonine-protein kinase [K04456; EC 2.7.11.1]
- 121533215: insulin [K04526]
- 121574459: insulin [K04526]
- 121580143: insulin [K04526]
- 121534131: insulin receptor-like isoform X1 [K04527; EC 2.7.10.1]
- insra (121535412): insulin receptor a [K04527; EC 2.7.10.1]
- 121540392: insulin receptor-like [K04527; EC 2.7.10.1]
- 121581272: LOW QUALITY PROTEIN: insulin receptor [K04527; EC 2.7.10.1]
- sod2 (121552293): superoxide dismutase, Fe-Mn family [K04564; EC 1.15.1.1]
- sod1 (121542033): superoxide dismutase, Cu-Zn family [K04565; EC 1.15.1.1]
- 121556278: superoxide dismutase, Cu-Zn family [K04565; EC 1.15.1.1]
- 121559072: ribosomal protein S6 kinase beta-1-like [K04688; EC 2.7.11.1]
- 121559390: LOW QUALITY PROTEIN: ribosomal protein S6 kinase beta-2 [K04688; EC 2.7.11.1]
- 121568011: ribosomal protein S6 kinase beta-1-like [K04688; EC 2.7.11.1]
- 121573561: ribosomal protein S6 kinase beta-1 isoform X1 [K04688; EC 2.7.11.1]
- 121579764: ribosomal protein S6 kinase beta-1 [K04688; EC 2.7.11.1]
- igf1ra (121531890): insulin-like growth factor 1a receptor isoform X1 [K05087; EC 2.7.10.1]
- 121555650: insulin-like growth factor 1 receptor [K05087; EC 2.7.10.1]
- 121576630: insulin-like growth factor 1 receptor [K05087; EC 2.7.10.1]
- 121548967: insulin-like growth factor I isoform X1 [K05459]
- 121578998: insulin-like growth factor I isoform X1 [K05459]
- 121539182: histone deacetylase 1/2 [K06067; EC 3.5.1.98]
- 121545006: histone deacetylase 1/2 [K06067; EC 3.5.1.98]
- 121549011: histone deacetylase 1/2 [K06067; EC 3.5.1.98]
- 121555832: histone deacetylase 1/2 [K06067; EC 3.5.1.98]
- 121586843: histone deacetylase 1/2 [K06067; EC 3.5.1.98]
- 121536490: insulin receptor substrate 2 [K07187]
- 121541307: insulin receptor substrate 2 [K07187]
- 121554744: insulin receptor substrate 2 [K07187]
- 121558766: insulin receptor substrate 2 [K07187]
- 121571273: insulin receptor substrate 2 [K07187]
- 121571627: insulin receptor substrate 2 [K07187]
- 121533332: 5'-AMP-activated protein kinase catalytic subunit alpha-2 [K07198; EC 2.7.11.31]
- prkaa2 (121540184): 5'-AMP-activated protein kinase catalytic subunit alpha-2 [K07198; EC 2.7.11.31]
- 121541495: 5'-AMP-activated protein kinase catalytic subunit alpha-1 [K07198; EC 2.7.11.31]
- 121582705: 5'-AMP-activated protein kinase catalytic subunit alpha-1-like [K07198; EC 2.7.11.31]
- 121535471: 5'-AMP-activated protein kinase, regulatory beta subunit [K07199]
- 121581220: 5'-AMP-activated protein kinase, regulatory beta subunit [K07199]
- prkab1a (121582432): 5'-AMP-activated protein kinase subunit beta-1a isoform X1 [K07199]
- 121584142: 5'-AMP-activated protein kinase, regulatory beta subunit [K07199]
- 121535291: 5'-AMP-activated protein kinase, regulatory gamma subunit [K07200]
- prkag3a (121545208): 5'-AMP-activated protein kinase subunit gamma-1 [K07200]
- prkag2a (121549886): 5'-AMP-activated protein kinase subunit gamma-2a isoform X1 [K07200]
- prkag3b (121555085): 5'-AMP-activated protein kinase subunit gamma-3b isoform X1 [K07200]
- 121569204: 5'-AMP-activated protein kinase, regulatory gamma subunit [K07200]
- 121575256: 5'-AMP-activated protein kinase, regulatory gamma subunit [K07200]
- 121577615: 5'-AMP-activated protein kinase, regulatory gamma subunit [K07200]
- 121580982: 5'-AMP-activated protein kinase, regulatory gamma subunit [K07200]
- foxo1a (121566860): forkhead box protein O1-A [K07201]
- 121574115: forkhead box protein O1 [K07201]
- 121579692: forkhead box protein O1 [K07201]
- mtor (121537247): serine/threonine-protein kinase mTOR isoform X1 [K07203; EC 2.7.11.1]
- 121533261: regulatory-associated protein of mTOR-like [K07204]
- 121534011: regulatory-associated protein of mTOR [K07204]
- kras (121532244): GTPase KRas isoform X1 [K07827]
- 121551578: GTPase HRas [K07827]
- 121577009: GTPase KRas isoform X1 [K07827]
- 123482642: GTPase HRas-like [K07827]
- 121545018: hepatocyte nuclear factor 3-beta [K08035]
- 121552415: forkhead box protein A2-like isoform X1 [K08035]
- adcy1a (121533872): adenylate cyclase type 1 [K08041; EC 4.6.1.1]
- 121535312: adenylate cyclase 1 [K08041; EC 4.6.1.1]
- 121581006: adenylate cyclase 1 [K08041; EC 4.6.1.1]
- 121571883: adenylate cyclase 2 [K08042; EC 4.6.1.1]
- 121585784: adenylate cyclase 2 [K08042; EC 4.6.1.1]
- adcy3a (121543494): adenylate cyclase type 3 isoform X1 [K08043; EC 4.6.1.1]
- 121548712: adenylate cyclase 3 [K08043; EC 4.6.1.1]
- 121585903: adenylate cyclase 3 [K08043; EC 4.6.1.1]
- 121537021: adenylate cyclase 5 [K08045; EC 4.6.1.1]
- 121555154: adenylate cyclase 5 [K08045; EC 4.6.1.1]
- 121537863: adenylate cyclase 6 [K08046; EC 4.6.1.1]
- 121538102: adenylate cyclase 6 [K08046; EC 4.6.1.1]
- 121545441: adenylate cyclase 6 [K08046; EC 4.6.1.1]
- 121545889: adenylate cyclase 6 [K08046; EC 4.6.1.1]
- 121534524: adenylate cyclase 7 [K08047; EC 4.6.1.1]
- 121562328: adenylate cyclase 7 [K08047; EC 4.6.1.1]
- adcy8 (121534863): adenylate cyclase type 8 isoform X1 [K08048; EC 4.6.1.1]
- si:ch211-132f19.7 (121544568): adenylate cyclase type 8 [K08048; EC 4.6.1.1]
- si:dkey-206f10.1 (121548808): adenylate cyclase type 8 isoform X1 [K08048; EC 4.6.1.1]
- 121551797: adenylate cyclase 9 [K08049; EC 4.6.1.1]
- adcy9a (121553821): adenylate cyclase type 9 [K08049; EC 4.6.1.1]
- 121570729: adenylate cyclase 9 [K08049; EC 4.6.1.1]
- atg5 (121570045): autophagy protein 5 [K08339]
- 121539612: forkhead box protein O3 [K09408]
- foxo3a (121544631): forkhead box protein O3 [K09408]
- foxo3b (121548760): forkhead box protein O3 [K09408]
- 121552566: forkhead box protein O3 [K09408]
- 121553217: NAD-dependent protein deacetylase sirtuin 1 [K11411; EC 2.3.1.286]
- 121568758: NAD-dependent protein deacetylase sirtuin 1 [K11411; EC 2.3.1.286]
- si:ch73-335l21.1 (121554386): insulin receptor substrate 1-B [K16172]
- irs1 (121567271): insulin receptor substrate 1-B isoform X1 [K16172]
- 121572107: insulin receptor substrate 1 [K16172]
- 121573626: insulin receptor substrate 1 [K16172]
- 121579823: insulin receptor substrate 1 [K16172]
- 121568930: uncharacterized protein LOC121568930 [K16184]
- 121568968: uncharacterized protein LOC121568968 [K16184]
- 121553699: eukaryotic translation initiation factor 4E-binding protein 2 [K18644]
- 121574094: eukaryotic translation initiation factor 4E-binding protein 2-like [K18644]
